MapMan bin: Cellular respiration > oxidative phosphorylation > cytochrome c oxidase complex > accessory assembly components > component COX17
Species: Capsicum annuum
Database: MapMan bin assignment (PLAZA 5.0)
Identifier: 2.4.5.2.5
Parent bin: Cellular respiration > oxidative phosphorylation > cytochrome c oxidase complex > accessory assembly components

Genes assigned to this bin (2):
- CAN.G162.62
- CAN.G199.4
